Organism: Anaerococcus prevotii DSM 20548. Proteins placed by automatic annotation (unreviewed entries).

Member: glucose-1-phosphate adenylyltransferase (EC 2.7.7.27). Genes: glgC (Apre_0868, C7RHD5)
  alpha-D-glucose 1-phosphate + ATP + H(+) = ADP-alpha-D-glucose + diphosphate [RHEA:12120]
Member: starch synthase (EC 2.4.1.21). Genes: glgA (Apre_0870, C7RHD7)
  [(1->4)-alpha-D-glucosyl](n) + ADP-alpha-D-glucose = [(1->4)-alpha-D-glucosyl](n+1) + ADP + H(+) [RHEA:18189]
Other members. Genes: Apre_1280 (C7RDP0)

Pathway: glycogen biosynthesis (glycan biosynthesis) in Anaerococcus prevotii DSM 20548.
